Organism: Propionicimonas paludicola. Proteins placed by automatic annotation (unreviewed entries).

Sub-pathway: IMP from hypoxanthine
Step 1 of 1: hypoxanthine phosphoribosyltransferase (EC 2.4.2.8). Genes: ATK74_2291 (A0A2A9CTK5)
  IMP + diphosphate = hypoxanthine + 5-phospho-alpha-D-ribose 1-diphosphate [RHEA:17973]
  GMP + diphosphate = guanine + 5-phospho-alpha-D-ribose 1-diphosphate [RHEA:25424]

Pathway: IMP biosynthesis via salvage pathway (purine metabolism) in Propionicimonas paludicola.
